Oxidative phosphorylation in Tribonema minus

Class: Energy metabolism. Proteins placed by automatic annotation (unreviewed entries).

Member: cytochrome-c oxidase (EC 7.1.1.9). Genes: JKP88DRAFT_333941 (A0A836C9L6)
  4 Fe(II)-[cytochrome c] + O2 + 8 H(+)(in) = 4 Fe(III)-[cytochrome c] + 2 H2O + 4 H(+)(out) [RHEA:11436]
